Organism: Lactococcus lactis 1064-C11
Source: Lactococcus_lactis_1064_C11_PGDB PathoLogic 1.0 (computationally predicted pathway/genome database)

Reaction steps:
1. L-cysteine + a [bis(guanylyl molybdopterin) cofactor chaperone]-L-cysteine => L-alanine + a [bis(guanylyl molybdopterin) cofactor chaperone]-S-sulfanyl-L-cysteine (EC 2.8.1.7)
   enzyme: Cysteine desulfurase SufS, encoded by sufS (PPHIGDPK_00065)
   enzyme: Cysteine desulfurase IscS, encoded by iscS_1 (PPHIGDPK_00849), iscS_2 (PPHIGDPK_02372)
2. bis(guanylyl molybdopterin) cofactor + a bis(guanylyl molybdopterin) cofactor chaperone => a [bis(guanylyl molybdopterin) cofactor chaperone]-bis(guanylyl molybdopterin) cofactor
   no enzyme is linked to this step in the database
3. a [bis(guanylyl molybdopterin) cofactor chaperone]-bis(guanylyl molybdopterin) cofactor + a [bis(guanylyl molybdopterin) cofactor chaperone]-S-sulfanyl-L-cysteine + a reduced two electron carrier => a [bis(guanylyl molybdopterin) cofactor chaperone]-L-cysteine + sulfo-bis(guanylyl molybdopterin) cofactor + H2O + an oxidized electron carrier (EC 2.8.1)
   no enzyme is linked to this step in the database
   follows step 1

Genes (3): sufS, iscS_1, iscS_2

Pathway name: bis(guanylyl molybdopterin) cofactor sulfurylation

Identifier: PWY-8164
Synonyms: sulfo-bis(guanylyl molybdopterin) cofactor biosynthesis; bis-MGD sulfulylation
Pathway class: Molybdenum-Containing Cofactor Biosynthesis
Evidence: computational
